Tryptophan metabolism - Geobacter metallireducens
KEGG pathway gme00380
Organism: Geobacter metallireducens (Prokaryotes > Bacteria > Thermodesulfobacteriota > Geobacter)
Genes are placed on KEGG's reference pathway by orthology. The organism may not use every step.
Class: Metabolism > Amino acid metabolism

Reactions:
L-Formylkynurenine => L-Kynurenine. L-Formylkynurenine + H2O <=> Formate + L-Kynurenine (R01959, EC 3.5.1.9). Catalysed by arylformamidase: Gmet_0042.
Formylanthranilate => Anthranilate. Formylanthranilate + H2O <=> Formate + Anthranilate (R00988, EC 3.5.1.9). Catalysed by arylformamidase: Gmet_0042.
2-Oxoadipate => Glutaryl-CoA. 2-Oxoadipate + CoA + NAD+ <=> Glutaryl-CoA + CO2 + NADH + H+ (R01933, EC 1.2.1.-). Catalysed by dihydrolipoyl dehydrogenase: lpdA-2 (Gmet_1896), lpdA-1 (Gmet_2764); 2-oxoglutarate dehydrogenase E2 component (dihydrolipoamide succinyltransferase): sucB (Gmet_2766).
Glutaryl-CoA => Crotonoyl-CoA. Glutaryl-CoA + Electron-transferring flavoprotein <=> Crotonoyl-CoA + Reduced electron-transferring flavoprotein + CO2 (R02488, EC 1.3.8.6). Catalysed by glutaryl-CoA dehydrogenase: bamM (Gmet_2075).
Crotonoyl-CoA => (S)-3-Hydroxybutanoyl-CoA. (S)-3-Hydroxybutanoyl-CoA <=> Crotonoyl-CoA + H2O (R03026, EC 4.2.1.17). Catalysed by 3-hydroxyacyl-CoA dehydrogenase / enoyl-CoA hydratase / 3-hydroxybutyryl-CoA epimerase: Gmet_2196.
(S)-3-Hydroxybutanoyl-CoA => Acetoacetyl-CoA. (S)-3-Hydroxybutanoyl-CoA + NAD+ <=> Acetoacetyl-CoA + NADH + H+ (R01975, EC 1.1.1.35). Catalysed by 3-hydroxyacyl-CoA dehydrogenase / enoyl-CoA hydratase / 3-hydroxybutyryl-CoA epimerase: Gmet_2196.
Acetoacetyl-CoA => Acetyl-CoA. 2 Acetyl-CoA <=> CoA + Acetoacetyl-CoA (R00238, EC 2.3.1.9). Catalysed by acetyl-CoA C-acetyltransferase: Gmet_1719, bamN (Gmet_2074), Gmet_2197, Gmet_2213, Gmet_2268, Gmet_3302.
5-Hydroxy-N-formylkynurenine => 5-Hydroxykynurenine. 5-Hydroxy-N-formylkynurenine + H2O <=> 5-Hydroxykynurenine + Formate (R04911, EC 3.5.1.9). Catalysed by arylformamidase: Gmet_0042.
